L-tryptophan biosynthesis in Streptomyces scabichelini

Class: Amino-acid biosynthesis. Proteins placed by automatic annotation (unreviewed entries).

Sub-pathway: L-tryptophan from chorismate
Step 1 of 5: anthranilate synthase (EC 4.1.3.27). Genes: trpE (G5C60_41500, A0A6G4VJD1)
  chorismate + L-glutamine = anthranilate + pyruvate + L-glutamate + H(+) [RHEA:21732]
Step 2 of 5: anthranilate phosphoribosyltransferase (EC 2.4.2.18). Genes: trpD (G5C60_23725, A0A6G4V8S7)
  N-(5-phospho-beta-D-ribosyl)anthranilate + diphosphate = 5-phospho-alpha-D-ribose 1-diphosphate + anthranilate [RHEA:11768]
Step 3 of 5: phosphoribosylanthranilate isomerase (EC 5.3.1.24); 1-(5-phosphoribosyl)-5-[(5-phosphoribosylamino)methylideneamino]imidazole-4-carboxamide isomerase (EC 5.3.1.16). Genes: priA (G5C60_26580, A0A6G4VAF6)
  N-(5-phospho-beta-D-ribosyl)anthranilate = 1-(2-carboxyphenylamino)-1-deoxy-D-ribulose 5-phosphate [RHEA:21540]
  1-(5-phospho-beta-D-ribosyl)-5-[(5-phospho-beta-D-ribosylamino)methylideneamino]imidazole-4-carboxamide = 5-[(5-phospho-1-deoxy-D-ribulos-1-ylimino)methylamino]-1-(5-phospho-beta-D-ribosyl)imidazole-4-carboxamide [RHEA:15469]
Step 4 of 5: indole-3-glycerol-phosphate synthase (EC 4.1.1.48). Genes: trpC (G5C60_41480, A0A6G4VJB8)
  1-(2-carboxyphenylamino)-1-deoxy-D-ribulose 5-phosphate + H(+) = (1S,2R)-1-C-(indol-3-yl)glycerol 3-phosphate + CO2 + H2O [RHEA:23476]
Step 5 of 5: tryptophan synthase (EC 4.2.1.20). Genes: trpB (G5C60_41470, A0A6G4VIB5), trpA (G5C60_41465, A0A6G4VJE1)
  (1S,2R)-1-C-(indol-3-yl)glycerol 3-phosphate + L-serine = D-glyceraldehyde 3-phosphate + L-tryptophan + H2O [RHEA:10532]
